A KEGG organism pathway
Organism: Aythya fuligula (tufted duck) (Eukaryotes > Animals > Birds > Anseriformes)
Genes are placed on KEGG's reference pathway by orthology. The organism may not use every step.

[Reaction sequence 1]
1. D-Galactose <=> alpha-D-Galactose (R10619, EC 5.1.3.3). Catalysed by aldose 1-epimerase: GALM (116487674).
2. alpha-D-Galactose => alpha-D-Galactose 1-phosphate. ATP + alpha-D-Galactose <=> ADP + alpha-D-Galactose 1-phosphate (R01092, EC 2.7.1.6). Catalysed by galactokinase: GALK1 (116496564).
3. alpha-D-Galactose 1-phosphate + UDP-glucose <=> UDP-alpha-D-galactose + D-Glucose 1-phosphate. UDP-glucose + alpha-D-Galactose 1-phosphate <=> D-Glucose 1-phosphate + UDP-alpha-D-galactose (R00955, EC 2.7.7.12). Catalysed by UDPglucose--hexose-1-phosphate uridylyltransferase: GALT (116500480).
4. UDP-alpha-D-galactose <=> UDP-glucose. UDP-glucose <=> UDP-alpha-D-galactose (R00291, EC 5.1.3.2). Catalysed by UDP-glucose 4-epimerase: GALE (116498064).

[Further reactions]
D-Galactose <=> Galactitol. D-Galactose + NADH + H+ <=> Galactitol + NAD+ (R01093, EC 1.1.1.21). Catalysed by aldehyde reductase: 116488494, 116494270, 116494278, 116499104.
D-Tagatose 6-phosphate <=> D-Tagatose 1,6-bisphosphate. D-Tagatose 6-phosphate + ATP <=> D-Tagatose 1,6-bisphosphate + ADP (R03236, EC 2.7.1.11). Catalysed by 6-phosphofructokinase 1: PFKL (116492676), PFKM (116500032), PFKP (116486263).
D-Tagatose 6-phosphate <=> D-Tagatose 1,6-bisphosphate. CTP + D-Tagatose 6-phosphate <=> CDP + D-Tagatose 1,6-bisphosphate (R03237, EC 2.7.1.11). Catalysed by 6-phosphofructokinase 1: PFKL, PFKM, PFKP.
D-Tagatose 6-phosphate <=> D-Tagatose 1,6-bisphosphate. UTP + D-Tagatose 6-phosphate <=> UDP + D-Tagatose 1,6-bisphosphate (R03238, EC 2.7.1.11). Catalysed by 6-phosphofructokinase 1: PFKL, PFKM, PFKP.
D-Tagatose 6-phosphate <=> D-Tagatose 1,6-bisphosphate. ITP + D-Tagatose 6-phosphate <=> IDP + D-Tagatose 1,6-bisphosphate (R03239, EC 2.7.1.11). Catalysed by 6-phosphofructokinase 1: PFKL, PFKM, PFKP.
D-Galactose <=> Galactitol. D-Galactose + NADPH + H+ <=> Galactitol + NADP+ (R01095, EC 1.1.1.21). Catalysed by aldehyde reductase: 116488494, 116494270, 116494278, 116499104.
UDP-alpha-D-galactose => Lactose. UDP-alpha-D-galactose + D-Glucose <=> UDP + Lactose (R00503, EC 2.4.1.22). Catalysed by beta-1,4-galactosyltransferase 1: B4GALT1 (116500363); beta-1,4-galactosyltransferase 2: B4GALT2 (116492193).
Lactose => alpha-D-Glucose + D-Galactose. Lactose + H2O <=> alpha-D-Glucose + D-Galactose (R01678, EC 3.2.1.108, 3.2.1.23). Catalysed by lactase-phlorizin hydrolase: LCT (116490699); beta-galactosidase: GLB1 (116485589).
alpha-D-Glucose <=> alpha-D-Glucose 6-phosphate. ATP + alpha-D-Glucose <=> ADP + alpha-D-Glucose 6-phosphate (R01786, EC 2.7.1.1). Catalysed by hexokinase: HK3 (116494973), HK2 (116499421), 116491118, 116491530.
alpha-D-Glucose 6-phosphate <=> alpha-D-Glucose. alpha-D-Glucose 6-phosphate + H2O <=> alpha-D-Glucose + Orthophosphate (R01788, EC 3.1.3.9). Catalysed by glucose-6-phosphatase: G6PC1 (116498544), G6PC2 (116490989).
alpha-D-Galactosyl-(1->3)-1D-myo-inositol <=> D-Galactose + myo-Inositol. alpha-D-Galactosyl-(1->3)-1D-myo-inositol + H2O <=> myo-Inositol + D-Galactose (R01194, EC 3.2.1.22). Catalysed by alpha-galactosidase: GLA (116494507).
Raffinose => Sucrose. Raffinose + H2O <=> D-Galactose + Sucrose (R01103, EC 3.2.1.22). Catalysed by alpha-galactosidase: GLA.
Sucrose => D-Glucose + D-Fructose. Sucrose + H2O <=> D-Fructose + D-Glucose (R00801, EC 3.2.1.20). Catalysed by alpha-glucosidase: 116497232; maltase-glucoamylase: SI (116492651); lysosomal alpha-glucosidase: 116495205, GAA (116496702); neutral alpha-glucosidase C: GANC (116489870).
Melibiose => D-Galactose + D-Glucose. Melibiose + H2O <=> D-Galactose + D-Glucose (R01101, EC 3.2.1.22). Catalysed by alpha-galactosidase: GLA.
Stachyose => D-Galactose + Raffinose. Stachyose + H2O <=> Raffinose + D-Galactose (R03634, EC 3.2.1.22). Catalysed by alpha-galactosidase: GLA.
D-Gal alpha 1->6D-Gal alpha 1->6D-Glucose => Melibiose + D-Galactose. D-Gal alpha 1->6D-Gal alpha 1->6D-Glucose + H2O <=> D-Galactose + Melibiose (R05549, EC 3.2.1.22). Catalysed by alpha-galactosidase: GLA.
D-Glucose 1-phosphate <=> UDP-glucose. UTP + D-Glucose 1-phosphate <=> Diphosphate + UDP-glucose (R00289, EC 2.7.7.9). Catalysed by UTP--glucose-1-phosphate uridylyltransferase: UGP2 (116487182).
D-Glucose 1-phosphate <=> alpha-D-Glucose 6-phosphate (R00959, EC 5.4.2.2). Catalysed by phosphoglucomutase: PGM1 (116492112); phosphoglucomutase / phosphopentomutase: PGM2 (116488876).
3-beta-D-Galactosyl-sn-glycerol <=> Glycerol + D-Galactose. 3-beta-D-Galactosyl-sn-glycerol + H2O <=> D-Galactose + Glycerol (R01104, EC 3.2.1.22). Catalysed by alpha-galactosidase: GLA.
Epimelibiose <=> D-Mannose + D-Galactose. Epimelibiose + H2O <=> D-Mannose + D-Galactose (R01329, EC 3.2.1.22). Catalysed by alpha-galactosidase: GLA.
Melibiitol <=> D-Sorbitol + D-Galactose. Melibiitol + H2O <=> D-Sorbitol + D-Galactose (R02926, EC 3.2.1.22). Catalysed by alpha-galactosidase: GLA.

The pathway described above: Galactose metabolism - Aythya fuligula (tufted duck)
KEGG pathway aful00052
Class: Metabolism > Carbohydrate metabolism

[Modules complete in this genome]
Galactose degradation, Leloir pathway, galactose => alpha-D-glucose-1P (M00632)
UDP-Gal biosynthesis, Gal => UDP-Gal (M00554)
